Pentose phosphate pathway - Paenibacillus bovis
KEGG pathway pbv00030
Organism: Paenibacillus bovis (Prokaryotes > Bacteria > Bacilli > Paenibacillus)
Genes are placed on KEGG's reference pathway by orthology. The organism may not use every step.
Class: Metabolism > Carbohydrate metabolism

The pentose phosphate pathway is a process of glucose turnover that produces NADPH as reducing equivalents and pentoses as essential parts of nucleotides. There are two different phases in the pathway. One is irreversible oxidative phase in which glucose-6P is converted to ribulose-5P by oxidative decarboxylation, and NADPH is generated. The other is reversible non-oxidative phase in which phosphorylated sugars are interconverted to generate xylulose-5P, ribulose-5P, and ribose-5P. Phosphoribosyl pyrophosphate (PRPP) formed from ribose-5P is an activated compound used in the biosynthesis of histidine and purine/pyrimidine nucleotides. This pathway map also shows the Entner-Doudoroff pathway where 6-P-gluconate is dehydrated and then cleaved into pyruvate and glyceraldehyde-3P.

## Pentose phosphate pathway (Pentose phosphate cycle) (module M00004, complete in this genome)
Step 1: beta-D-Glucose 6-phosphate => D-Glucono-1,5-lactone 6-phosphate. beta-D-Glucose 6-phosphate + NADP+ <=> D-Glucono-1,5-lactone 6-phosphate + NADPH + H+ (R02736, EC 1.1.1.363, 1.1.1.49). Catalysed by glucose-6-phosphate 1-dehydrogenase: AR543_04710, AR543_20890. Alternatively: beta-D-Glucose 6-phosphate + NAD+ <=> D-Glucono-1,5-lactone 6-phosphate + NADH + H+ (R10907, EC 1.1.1.363). Catalysed by glucose-6-phosphate 1-dehydrogenase: AR543_04710, AR543_20890.
Step 2: D-Glucono-1,5-lactone 6-phosphate => 6-Phospho-D-gluconate. D-Glucono-1,5-lactone 6-phosphate + H2O <=> 6-Phospho-D-gluconate (R02035, EC 3.1.1.31). Catalysed by 6-phosphogluconolactonase: AR543_04840, AR543_11740.
Step 3: 6-Phospho-D-gluconate => D-Ribulose 5-phosphate. 6-Phospho-D-gluconate + NADP+ <=> D-Ribulose 5-phosphate + CO2 + NADPH + H+ (R01528, EC 1.1.1.44). Catalysed by 6-phosphogluconate dehydrogenase: AR543_04715, AR543_17620. Alternatively: 6-Phospho-D-gluconate + NAD+ <=> D-Ribulose 5-phosphate + CO2 + NADH + H+ (R10221, EC 1.1.1.343). Catalysed by 6-phosphogluconate dehydrogenase: AR543_04715, AR543_17620.
Step 4: D-Ribulose 5-phosphate <=> D-Xylulose 5-phosphate (R01529, EC 5.1.3.1). Catalysed by ribulose-phosphate 3-epimerase: AR543_17390.
Step 5: From the product of step 3: D-Ribulose 5-phosphate <=> D-Ribose 5-phosphate. D-Ribose 5-phosphate <=> D-Ribulose 5-phosphate (R01056, EC 5.3.1.6). Catalysed by ribose 5-phosphate isomerase A: AR543_10785.
Step 6: D-Ribose 5-phosphate + D-Xylulose 5-phosphate <=> Sedoheptulose 7-phosphate + D-Glyceraldehyde 3-phosphate. Sedoheptulose 7-phosphate + D-Glyceraldehyde 3-phosphate <=> D-Ribose 5-phosphate + D-Xylulose 5-phosphate (R01641, EC 2.2.1.1). Catalysed by transketolase: AR543_08605.
Step 7: Sedoheptulose 7-phosphate + D-Glyceraldehyde 3-phosphate <=> D-Erythrose 4-phosphate + D-Fructose 6-phosphate (R08575, EC 2.2.1.2). Catalysed by transaldolase: AR543_10740.
Step 8: D-Erythrose 4-phosphate + D-Xylulose 5-phosphate <=> D-Fructose 6-phosphate + D-Glyceraldehyde 3-phosphate. D-Fructose 6-phosphate + D-Glyceraldehyde 3-phosphate <=> D-Erythrose 4-phosphate + D-Xylulose 5-phosphate (R01067, EC 2.2.1.1). Catalysed by transketolase: AR543_08605.
Step 9: D-Fructose 6-phosphate <=> alpha-D-Glucose 6-phosphate. alpha-D-Glucose 6-phosphate <=> D-Fructose 6-phosphate (R13199, EC 5.3.1.9). Catalysed by glucose-6-phosphate isomerase: AR543_08620.
Step 10: alpha-D-Glucose 6-phosphate <=> beta-D-Glucose 6-phosphate (R02739, EC 5.3.1.9). Catalysed by glucose-6-phosphate isomerase: AR543_08620.

## Formaldehyde assimilation, ribulose monophosphate pathway (module M00345, complete in this genome)
Step 1: D-Ribulose 5-phosphate + Formaldehyde <=> D-arabino-Hex-3-ulose 6-phosphate (R05338, EC 4.1.2.43). Catalysed by 3-hexulose-6-phosphate synthase: AR543_06015, AR543_17150.
Step 2: D-arabino-Hex-3-ulose 6-phosphate <=> D-Fructose 6-phosphate (R05339, EC 5.3.1.27). Catalysed by 6-phospho-3-hexuloisomerase: AR543_06020, AR543_17155.
Step 3: D-Fructose 6-phosphate => D-Fructose 1,6-bisphosphate. ATP + D-Fructose 6-phosphate <=> ADP + D-Fructose 1,6-bisphosphate (R00756, EC 2.7.1.11). Catalysed by 6-phosphofructokinase 1: AR543_10365.
Step 4: D-Fructose 1,6-bisphosphate <=> D-Glyceraldehyde 3-phosphate. D-Fructose 1,6-bisphosphate <=> Glycerone phosphate + D-Glyceraldehyde 3-phosphate (R01068, EC 4.1.2.13). Catalysed by fructose-bisphosphate aldolase, class II: AR543_03355.

## Further reactions
* 2-Dehydro-3-deoxy-6-phospho-D-gluconate <=> D-Glyceraldehyde 3-phosphate + Pyruvate (R05605, EC 4.1.2.14). Catalysed by 2-dehydro-3-deoxyphosphogluconate aldolase / (4S)-4-hydroxy-2-oxoglutarate aldolase: AR543_19555.
* D-Ribose 5-phosphate <=> 5-Phospho-alpha-D-ribose 1-diphosphate. ATP + D-Ribose 5-phosphate <=> AMP + 5-Phospho-alpha-D-ribose 1-diphosphate (R01049, EC 2.7.6.1). Catalysed by ribose-phosphate pyrophosphokinase: AR543_03040, AR543_03580.
* 2-Dehydro-3-deoxy-D-gluconate => 2-Dehydro-3-deoxy-6-phospho-D-gluconate. ATP + 2-Dehydro-3-deoxy-D-gluconate <=> ADP + 2-Dehydro-3-deoxy-6-phospho-D-gluconate (R01541, EC 2.7.1.45). Catalysed by 2-dehydro-3-deoxygluconokinase: AR543_06005, AR543_16735, AR543_19560.
* D-Fructose 1,6-bisphosphate => D-Fructose 6-phosphate. D-Fructose 1,6-bisphosphate + H2O <=> D-Fructose 6-phosphate + Orthophosphate (R00762, EC 3.1.3.11). Catalysed by fructose-1,6-bisphosphatase II: AR543_13490.
* alpha-D-Glucose 6-phosphate <=> beta-D-Fructose 6-phosphate (R02740, EC 5.3.1.9). Catalysed by glucose-6-phosphate isomerase: AR543_08620.
* D-Gluconic acid => 6-Phospho-D-gluconate. ATP + D-Gluconic acid <=> ADP + 6-Phospho-D-gluconate (R01737, EC 2.7.1.12). Catalysed by gluconokinase: AR543_19370, AR543_01505.
* D-Ribose <=> D-Ribose 5-phosphate. ATP + D-Ribose <=> ADP + D-Ribose 5-phosphate (R01051, EC 2.7.1.15). Catalysed by ribokinase: AR543_06505.
* alpha-D-Ribose 1-phosphate <=> D-Ribose 5-phosphate (R01057, EC 5.4.2.2, 5.4.2.7). Catalysed by phosphoglucomutase: AR543_22610; phosphopentomutase: AR543_19250.
* beta-D-Glucose <=> D-Glucono-1,5-lactone. beta-D-Glucose + NAD+ <=> D-Glucono-1,5-lactone + NADH + H+ (R01520, EC 1.1.1.47). Catalysed by glucose 1-dehydrogenase: AR543_06900.
* beta-D-Glucose <=> D-Glucono-1,5-lactone. beta-D-Glucose + NADP+ <=> D-Glucono-1,5-lactone + NADPH + H+ (R01521, EC 1.1.1.47). Catalysed by glucose 1-dehydrogenase: AR543_06900.
* 2-Deoxy-D-ribose 1-phosphate <=> 2-Deoxy-D-ribose 5-phosphate (R02749, EC 5.4.2.7). Catalysed by phosphopentomutase: AR543_19250.
* 2-Deoxy-D-ribose 5-phosphate <=> D-Glyceraldehyde 3-phosphate. 2-Deoxy-D-ribose 5-phosphate <=> D-Glyceraldehyde 3-phosphate + Acetaldehyde (R01066, EC 4.1.2.4). Catalysed by deoxyribose-phosphate aldolase: AR543_12545, AR543_19265.
* Deoxyribose <=> 2-Deoxy-D-ribose 5-phosphate. 2-Deoxy-D-ribose 5-phosphate + ADP <=> Deoxyribose + ATP (R02750, EC 2.7.1.15). Catalysed by ribokinase: AR543_06505.

## Modules complete in this genome
* Formaldehyde assimilation, ribulose monophosphate pathway (M00345)
* Pentose phosphate pathway (Pentose phosphate cycle) (M00004)
* PRPP biosynthesis, ribose-5P => PRPP (M00005)
* Pentose phosphate pathway, oxidative phase, glucose-6P => ribulose-5P (M00006)
* Pentose phosphate pathway, non-oxidative phase, fructose-6P => ribose-5P (M00007)
* Galacturonate degradation, bacteria, galacturonate => pyruvate + glyceraldehyde-3P (M00631)
* Pentose phosphate pathway, archaea, fructose-6P => ribose-5P (M00580)
